D-Amino acid metabolism - Bacillus cytotoxicus
KEGG pathway bcy00470
Organism: Bacillus cytotoxicus (Prokaryotes > Bacteria > Bacilli > Bacillus)
Derived from the reference map by orthology, which does not show that the pathway is active here.
Class: Metabolism > Metabolism of other amino acids

Reactions
* D-Ornithine <=> 5-Amino-2-oxopentanoic acid. D-Ornithine + 2-Oxo acid <=> 5-Amino-2-oxopentanoic acid + D-Amino acid (R02459, EC 2.6.1.21). Catalysed by D-alanine transaminase: Bcer98_1655, Bcer98_3767.
* D-Arginine <=> 5-Guanidino-2-oxopentanoate. D-Arginine + 2-Oxo acid <=> 5-Guanidino-2-oxopentanoate + D-Amino acid (R02924, EC 2.6.1.21). Catalysed by D-alanine transaminase: Bcer98_1655, Bcer98_3767.
* L-Arginine <=> D-Arginine (R00567, EC 5.1.1.10). Catalysed by amino-acid racemase: Bcer98_3426.
* L-Alanine <=> D-Alanine (R00401, EC 5.1.1.1). Catalysed by alanine racemase: Bcer98_0238, Bcer98_1563.
* D-Alanine <=> Pyruvate. D-Alanine + 2-Oxoglutarate <=> Pyruvate + D-Glutamate (R01148, EC 2.6.1.21). Catalysed by D-alanine transaminase: Bcer98_1655, Bcer98_3767.
* D-Alanine => D-Alanyl-D-alanine. ATP + 2 D-Alanine <=> ADP + Orthophosphate + D-Alanyl-D-alanine (R01150, EC 6.3.2.4). Catalysed by D-alanine-D-alanine ligase: Bcer98_0232.
* D-Alanine <=> Pyruvate. D-Amino acid + Pyruvate <=> 2-Oxo acid + D-Alanine (R01344, EC 2.6.1.21). Catalysed by D-alanine transaminase: Bcer98_1655, Bcer98_3767.
* D-Alanine => O-D-Alanyl-poly(ribitol phosphate). ATP + D-Alanine + Poly(ribitol phosphate) <=> AMP + Diphosphate + O-D-Alanyl-poly(ribitol phosphate) (R02718, EC 6.1.1.13). Catalysed by D-alanine--poly(phosphoribitol) ligase subunit 1: Bcer98_1092, Bcer98_1744; D-alanine--poly(phosphoribitol) ligase subunit 2: Bcer98_1090.
* L-Aspartate <=> D-Aspartate (R00491, EC 5.1.1.13). Catalysed by aspartate racemase: Bcer98_1877.
* L-Glutamine <=> D-Glutamine (R00579, EC 5.1.1.10). Catalysed by amino-acid racemase: Bcer98_3426.
* D-Glutamine => D-Glutamate. D-Glutamine + H2O <=> D-Glutamate + Ammonia (R01579, EC 3.5.1.2). Catalysed by glutaminase: Bcer98_0426; phosphoribosylformylglycinamidine synthase subunit PurQ / glutaminase: Bcer98_0272.
* D-Glutamate => UDP-N-acetylmuramoyl-L-alanyl-D-glutamate. ATP + UDP-N-acetylmuramoyl-L-alanine + D-Glutamate <=> ADP + Orthophosphate + UDP-N-acetylmuramoyl-L-alanyl-D-glutamate (R02783, EC 6.3.2.9). Catalysed by UDP-N-acetylmuramoylalanine--D-glutamate ligase: Bcer98_2562.
* N-Acetyl-D-glutamate <=> N-Acetyl-L-glutamate (R13097, EC 5.1.1.25). Catalysed by L-Ala-D/L-Glu epimerase / N-acetyl-D-glutamate racemase: Bcer98_1937.
* L-Glutamate <=> D-Glutamate (R00260, EC 5.1.1.3). Catalysed by glutamate racemase: Bcer98_3204.
* L-Serine <=> D-Serine (R00589, EC 5.1.1.10). Catalysed by amino-acid racemase: Bcer98_3426.
* D-Serine <=> Pyruvate. D-Serine <=> Pyruvate + Ammonia (R00221, EC 4.3.1.18). Catalysed by D-serine dehydratase: Bcer98_2017.
* L-Ornithine <=> D-Ornithine (R00672, EC 5.1.1.10). Catalysed by amino-acid racemase: Bcer98_3426.
* D-Phenylalanine <=> Phenylpyruvate. D-Phenylalanine + 2-Oxoglutarate <=> Phenylpyruvate + D-Glutamate (R01582, EC 2.6.1.21). Catalysed by D-alanine transaminase: Bcer98_1655, Bcer98_3767.
* L-Cysteine <=> D-Cysteine (R00903, EC 5.1.1.10). Catalysed by amino-acid racemase: Bcer98_3426.
* LL-2,6-Diaminoheptanedioate <=> meso-2,6-Diaminoheptanedioate (R02735, EC 5.1.1.7). Catalysed by diaminopimelate epimerase: Bcer98_3545.
* meso-2,6-Diaminoheptanedioate => L-Lysine. meso-2,6-Diaminoheptanedioate <=> L-Lysine + CO2 (R00451, EC 4.1.1.20). Catalysed by diaminopimelate decarboxylase: Bcer98_0160, Bcer98_1141.
* L-Lysine <=> D-Lysine (R00460, EC 5.1.1.10). Catalysed by amino-acid racemase: Bcer98_3426.
* D-Lysine => 6-Amino-2-oxohexanoate. D-Lysine + 2-Oxo acid <=> 6-Amino-2-oxohexanoate + D-Amino acid (R02851, EC 2.6.1.21). Catalysed by D-alanine transaminase: Bcer98_1655, Bcer98_3767.

Compounds on the reference map, across all species
Pyruvate; L-Glutamate; 2-Oxoglutarate; Oxaloacetate; Glycine; L-Alanine; L-Lysine; L-Aspartate; L-Arginine; L-Glutamine; L-Serine; L-Methionine; L-Ornithine; L-Phenylalanine; Acetaldehyde; L-Cysteine; D-Alanine; Putrescine; L-Histidine; L-Proline; Phenylpyruvate; L-Threonine; D-Glutamate; D-Aspartate; 5-Aminopentanoate; 2,5-Dioxopentanoate; D-Ornithine; N-Acetyl-L-glutamate; LL-2,6-Diaminoheptanedioate; meso-2,6-Diaminoheptanedioate; UDP-N-acetylmuramoyl-L-alanyl-D-glutamate; D-Lysine; D-Serine; D-Proline; D-Arginine; D-Cysteine; D-Glutamine; D-Threonine; D-Methionine; D-Alanyl-D-alanine; 5-Amino-2-oxopentanoic acid; Hydroxyproline; 4-Methylthio-2-oxobutanoic acid; Bacitracin; Cadaverine; D-Lombricine; 5-Oxo-D-proline; D-Phenylalanine; N-Phospho-D-lombricine; 6-Amino-2-oxohexanoate; 2-Amino-4-oxopentanoic acid; cis-4-Hydroxy-D-proline; 1-Pyrroline-2-carboxylate; 5-Guanidino-2-oxopentanoate; 5-D-Glutamyl-D-glutamyl-peptide; (2R,4S)-2,4-Diaminopentanoate; O-D-Alanyl-poly(ribitol phosphate); 1-Pyrroline-4-hydroxy-2-carboxylate; D-Alanyl-alanyl-poly(glycerolphosphate); (2R,5S)-2,5-Diaminohexanoate; N-Acetyl-D-phenylalanine; 2-Amino-5-oxohexanoate; Linatine; 2-Oxo-4-hydroxy-5-aminovalerate; Pyrrole-2-carboxylate; D-Histidine; Staphylopine; (2S)-2-Amino-4-{[(1R)-1-carboxy-2-(1H-imidazol-4-yl)ethyl]amino}butanoate; N-Acetyl-D-glutamate

Related pathways
* Glycolysis / Gluconeogenesis; Citrate cycle (TCA cycle); Alanine, aspartate and glutamate metabolism; Glycine, serine and threonine metabolism; Cysteine and methionine metabolism; Lysine biosynthesis; Lysine degradation; Arginine and proline metabolism; Histidine metabolism; Phenylalanine metabolism; Peptidoglycan biosynthesis; Pyruvate metabolism
